# D-Amino acid metabolism - Methylocystis parvus
KEGG pathway mpar00470
Organism: Methylocystis parvus (Prokaryotes > Bacteria > Alphaproteobacteria > Methylocystis)
Genes are placed on KEGG's reference pathway by orthology. The organism may not use every step.
Only part of this genome's gene assignments is listed here.
Class: Metabolism > Metabolism of other amino acids

Reactions:
D-Ornithine <=> 5-Amino-2-oxopentanoic acid. D-Ornithine + 2-Oxo acid <=> 5-Amino-2-oxopentanoic acid + D-Amino acid (R02459, EC 2.6.1.21). Catalysed by D-alanine transaminase: F7D14_15000.
D-Arginine <=> 5-Guanidino-2-oxopentanoate. D-Arginine + 2-Oxo acid <=> 5-Guanidino-2-oxopentanoate + D-Amino acid (R02924, EC 2.6.1.21). Catalysed by D-alanine transaminase: F7D14_15000.
L-Alanine <=> D-Alanine (R00401, EC 5.1.1.1). Catalysed by alanine racemase: alr (F7D14_14490).
D-Alanine <=> Pyruvate. D-Alanine + 2-Oxoglutarate <=> Pyruvate + D-Glutamate (R01148, EC 2.6.1.21). Catalysed by D-alanine transaminase: F7D14_15000.
D-Alanine => D-Alanyl-D-alanine. ATP + 2 D-Alanine <=> ADP + Orthophosphate + D-Alanyl-D-alanine (R01150, EC 6.3.2.4). Catalysed by D-alanine-D-alanine ligase: F7D14_08760, F7D14_13010.
D-Alanine <=> Pyruvate. D-Amino acid + Pyruvate <=> 2-Oxo acid + D-Alanine (R01344, EC 2.6.1.21). Catalysed by D-alanine transaminase: F7D14_15000.
D-Glutamine => D-Glutamate. D-Glutamine + H2O <=> D-Glutamate + Ammonia (R01579, EC 3.5.1.2). Catalysed by phosphoribosylformylglycinamidine synthase subunit PurQ / glutaminase: purQ (F7D14_13155).
D-Glutamate => UDP-N-acetylmuramoyl-L-alanyl-D-glutamate. ATP + UDP-N-acetylmuramoyl-L-alanine + D-Glutamate <=> ADP + Orthophosphate + UDP-N-acetylmuramoyl-L-alanyl-D-glutamate (R02783, EC 6.3.2.9). Catalysed by UDP-N-acetylmuramoylalanine--D-glutamate ligase: F7D14_12980.
N-Acetyl-D-glutamate <=> N-Acetyl-L-glutamate (R13097, EC 5.1.1.25). Catalysed by L-Ala-D/L-Glu epimerase / N-acetyl-D-glutamate racemase: F7D14_03425.
L-Glutamate <=> D-Glutamate (R00260, EC 5.1.1.3). Catalysed by glutamate racemase: F7D14_03330.
D-Phenylalanine <=> Phenylpyruvate. D-Phenylalanine + 2-Oxoglutarate <=> Phenylpyruvate + D-Glutamate (R01582, EC 2.6.1.21). Catalysed by D-alanine transaminase: F7D14_15000.
LL-2,6-Diaminoheptanedioate <=> meso-2,6-Diaminoheptanedioate (R02735, EC 5.1.1.7). Catalysed by diaminopimelate epimerase: F7D14_12665.
meso-2,6-Diaminoheptanedioate => L-Lysine. meso-2,6-Diaminoheptanedioate <=> L-Lysine + CO2 (R00451, EC 4.1.1.20). Catalysed by diaminopimelate decarboxylase: lysA (F7D14_05360).
D-Lysine => 6-Amino-2-oxohexanoate. D-Lysine + 2-Oxo acid <=> 6-Amino-2-oxohexanoate + D-Amino acid (R02851, EC 2.6.1.21). Catalysed by D-alanine transaminase: F7D14_15000.
